Glycerol degradation via glycerol kinase pathway in Leptospira saintgironsiae

Class: Polyol metabolism. Proteins placed by automatic annotation (unreviewed entries).

Sub-pathway: sn-glycerol 3-phosphate from glycerol
Step 1 of 1: glycerol kinase (EC 2.7.1.30). Genes: glpK (CH362_09285, A0A2M9YD81)
  glycerol + ATP = sn-glycerol 3-phosphate + ADP + H(+) [RHEA:21644]
